L-histidine biosynthesis in Filimonas effusa

Class: Amino-acid biosynthesis. Proteins placed by automatic annotation (unreviewed entries).

Sub-pathway: L-histidine from 5-phospho-alpha-D-ribose 1-diphosphate
Step 1 of 9: ATP phosphoribosyltransferase (EC 2.4.2.17). Genes: hisG (ESB13_01615, A0A4Q1DAM8)
  1-(5-phospho-beta-D-ribosyl)-ATP + diphosphate = 5-phospho-alpha-D-ribose 1-diphosphate + ATP [RHEA:18473]
Step 3 of 9: phosphoribosyl-AMP cyclohydrolase (EC 3.5.4.19); phosphoribosyl-ATP diphosphatase (EC 3.6.1.31). Genes: hisI (ESB13_01685, A0A4Q1D8B7)
  1-(5-phospho-beta-D-ribosyl)-5'-AMP + H2O = 1-(5-phospho-beta-D-ribosyl)-5-[(5-phospho-beta-D-ribosylamino)methylideneamino]imidazole-4-carboxamide [RHEA:20049]
  1-(5-phospho-beta-D-ribosyl)-ATP + H2O = 1-(5-phospho-beta-D-ribosyl)-5'-AMP + diphosphate + H(+) [RHEA:22828]
Step 4 of 9: 1-(5-phosphoribosyl)-5-[(5-phosphoribosylamino)methylideneamino]imidazole-4-carboxamide isomerase (EC 5.3.1.16). Genes: hisA (ESB13_01675, A0A4Q1D8L5)
  1-(5-phospho-beta-D-ribosyl)-5-[(5-phospho-beta-D-ribosylamino)methylideneamino]imidazole-4-carboxamide = 5-[(5-phospho-1-deoxy-D-ribulos-1-ylimino)methylamino]-1-(5-phospho-beta-D-ribosyl)imidazole-4-carboxamide [RHEA:15469]
Step 5 of 9: imidazole glycerol-phosphate synthase (EC 4.3.2.10). Genes: hisF (ESB13_01680, A0A4Q1D8E7)
  5-[(5-phospho-1-deoxy-D-ribulos-1-ylimino)methylamino]-1-(5-phospho-beta-D-ribosyl)imidazole-4-carboxamide + L-glutamine = D-erythro-1-(imidazol-4-yl)glycerol 3-phosphate + 5-amino-1-(5-phospho-beta-D-ribosyl)imidazole-4-carboxamide + L-glutamate + H(+) [RHEA:24793]
Step 5 of 9: imidazole glycerol-phosphate synthase (EC 4.3.2.10); glutaminase (EC 3.5.1.2). Genes: hisH (ESB13_01670, A0A4Q1DAP1)
  5-[(5-phospho-1-deoxy-D-ribulos-1-ylimino)methylamino]-1-(5-phospho-beta-D-ribosyl)imidazole-4-carboxamide + L-glutamine = D-erythro-1-(imidazol-4-yl)glycerol 3-phosphate + 5-amino-1-(5-phospho-beta-D-ribosyl)imidazole-4-carboxamide + L-glutamate + H(+) [RHEA:24793]
  L-glutamine + H2O = L-glutamate + NH4(+) [RHEA:15889]
Step 6 of 9: imidazoleglycerol-phosphate dehydratase (EC 4.2.1.19); histidinol-phosphatase (EC 3.1.3.15). Genes: hisB (ESB13_01630, A0A4Q1D8A5)
  D-erythro-1-(imidazol-4-yl)glycerol 3-phosphate = 3-(imidazol-4-yl)-2-oxopropyl phosphate + H2O [RHEA:11040]
  L-histidinol phosphate + H2O = L-histidinol + phosphate [RHEA:14465]
Step 7 of 9: histidinol-phosphate transaminase (EC 2.6.1.9). Genes: hisC (ESB13_01625, A0A4Q1D8D6)
  L-histidinol phosphate + 2-oxoglutarate = 3-(imidazol-4-yl)-2-oxopropyl phosphate + L-glutamate [RHEA:23744]
Step 9 of 9: histidinol dehydrogenase (EC 1.1.1.23). Genes: hisD (ESB13_01620, A0A4Q1D8K5)
  L-histidinol + 2 NAD(+) + H2O = L-histidine + 2 NADH + 3 H(+) [RHEA:20641]
